# Inositol phosphate metabolism - Castanea sativa (European chestnut)
KEGG pathway csaa00562
Organism: Castanea sativa (European chestnut) (Eukaryotes > Plants > Eudicots > Beech family)
The steps and any description are KEGG's general ones. This genome's genes are matched to them by orthology.
Only part of this genome's gene assignments is listed here.
Class: Metabolism > Carbohydrate metabolism

Inositol phosphate metabolism, PI=> PIP2 => Ins(1,4,5)P3 => Ins(1,3,4,5)P4 (module M00130, partly present)
1) 1-Phosphatidyl-D-myo-inositol => 1-Phosphatidyl-1D-myo-inositol 4-phosphate. ATP + 1-Phosphatidyl-D-myo-inositol <=> ADP + 1-Phosphatidyl-1D-myo-inositol 4-phosphate (R03361, EC 2.7.1.67). Catalysed by phosphatidylinositol 4-kinase A: 142642394; phosphatidylinositol 4-kinase B: 142623699.
2) 1-Phosphatidyl-1D-myo-inositol 4-phosphate => 1-Phosphatidyl-D-myo-inositol 4,5-bisphosphate. ATP + 1-Phosphatidyl-1D-myo-inositol 4-phosphate <=> ADP + 1-Phosphatidyl-D-myo-inositol 4,5-bisphosphate (R03469, EC 2.7.1.68). Catalysed by 1-phosphatidylinositol-4-phosphate 5-kinase: 142615510.
3) 1-Phosphatidyl-D-myo-inositol 4,5-bisphosphate => D-myo-Inositol 1,4,5-trisphosphate. 1-Phosphatidyl-D-myo-inositol 4,5-bisphosphate + H2O <=> D-myo-Inositol 1,4,5-trisphosphate + 1,2-Diacyl-sn-glycerol (R03435, EC 3.1.4.11). Catalysed by phosphatidylinositol phospholipase C, delta: 142606834, 142637869, 142639304.
4) D-myo-Inositol 1,4,5-trisphosphate => 1D-myo-Inositol 1,3,4,5-tetrakisphosphate. Reaction R03433.

Inositol phosphate metabolism, Ins(1,3,4)P3 => phytate (module M00132, partly present)
1) 1D-myo-Inositol 1,3,4-trisphosphate => 1D-myo-Inositol 1,3,4,6-tetrakisphosphate. ATP + 1D-myo-Inositol 1,3,4-trisphosphate <=> ADP + 1D-myo-Inositol 1,3,4,6-tetrakisphosphate (R03429, EC 2.7.1.159). Catalysed by inositol-1,3,4-trisphosphate 5/6-kinase / inositol-tetrakisphosphate 1-kinase: 142614044, 142619181.
2) 1D-myo-Inositol 1,3,4,6-tetrakisphosphate => 1D-myo-Inositol 1,3,4,5,6-pentakisphosphate. Reaction R03478.
3) 1D-myo-Inositol 1,3,4,5,6-pentakisphosphate => Phytic acid. Phytic acid + ADP <=> 1D-myo-Inositol 1,3,4,5,6-pentakisphosphate + ATP (R05202, EC 2.7.1.158). Catalysed by inositol-pentakisphosphate 2-kinase: 142621612.

Further reactions
- 1D-myo-Inositol 1,3,4,5-tetrakisphosphate => 1D-myo-Inositol 1,3,4-trisphosphate. 1D-myo-Inositol 1,3,4,5-tetrakisphosphate + H2O <=> 1D-myo-Inositol 1,3,4-trisphosphate + Orthophosphate (R03430, EC 3.1.3.56). Catalysed by type I inositol polyphosphate 5-phosphatase IP5P1/2: 142613601.
- 1D-myo-Inositol 1,3,4-trisphosphate => D-myo-Inositol 3,4-bisphosphate. 1D-myo-Inositol 1,3,4-trisphosphate + H2O <=> D-myo-Inositol 3,4-bisphosphate + Orthophosphate (R03427, EC 3.1.3.57). Catalysed by 3'(2'), 5'-bisphosphate nucleotidase / inositol polyphosphate 1-phosphatase: 142630533.
- 1D-myo-Inositol 3-phosphate => myo-Inositol. 1D-myo-Inositol 3-phosphate + H2O <=> myo-Inositol + Orthophosphate (R01187, EC 3.1.3.25). Catalysed by myo-inositol-1(or 4)-monophosphatase: 142643296; inositol-phosphate phosphatase / L-galactose 1-phosphate phosphatase: 142637054; inositol-phosphate phosphatase / L-galactose 1-phosphate phosphatase / histidinol-phosphatase: 142642298.
- 1-Phosphatidyl-D-myo-inositol => Inositol 1-phosphate. 1-Phosphatidyl-D-myo-inositol + H2O <=> Inositol 1-phosphate + 1,2-Diacyl-sn-glycerol (R03332, EC 3.1.4.11, 3.1.4.3). Catalysed by phospholipase C: 142607251; phosphatidylinositol phospholipase C, delta: 142606834, 142637869, 142639304.
- Inositol 1-phosphate => myo-Inositol. Inositol 1-phosphate + H2O <=> myo-Inositol + Orthophosphate (R01185, EC 3.1.3.25). Catalysed by myo-inositol-1(or 4)-monophosphatase: 142643296; inositol-phosphate phosphatase / L-galactose 1-phosphate phosphatase: 142637054; inositol-phosphate phosphatase / L-galactose 1-phosphate phosphatase / histidinol-phosphatase: 142642298.
- 3-Oxopropanoate => Acetyl-CoA. 3-Oxopropanoate + CoA + NAD+ <=> Acetyl-CoA + CO2 + NADH + H+ (R00705, EC 1.2.1.18, 1.2.1.27). Catalysed by malonate-semialdehyde dehydrogenase (acetylating) / methylmalonate-semialdehyde dehydrogenase: 142643309.
- 3-Oxopropanoate => Acetyl-CoA. 3-Oxopropanoate + CoA + NADP+ <=> Acetyl-CoA + CO2 + NADPH + H+ (R00706, EC 1.2.1.18). Catalysed by malonate-semialdehyde dehydrogenase (acetylating) / methylmalonate-semialdehyde dehydrogenase: 142643309.
- myo-Inositol => D-Glucuronate. myo-Inositol + Oxygen <=> D-Glucuronate + H2O (R01184, EC 1.13.99.1). Catalysed by inositol oxygenase: 142621183.
- myo-Inositol => 1-Phosphatidyl-D-myo-inositol. CDP-diacylglycerol + myo-Inositol <=> CMP + 1-Phosphatidyl-D-myo-inositol (R01802, EC 2.7.8.11). Catalysed by CDP-diacylglycerol--inositol 3-phosphatidyltransferase: 142642084.
- 1-Phosphatidyl-D-myo-inositol => 1-Phosphatidyl-1D-myo-inositol 3-phosphate. ATP + 1-Phosphatidyl-D-myo-inositol <=> ADP + 1-Phosphatidyl-1D-myo-inositol 3-phosphate (R03362, EC 2.7.1.137). Catalysed by phosphatidylinositol 3-kinase: 142629801.
- 1-Phosphatidyl-1D-myo-inositol 3,5-bisphosphate => 1-Phosphatidyl-1D-myo-inositol 5-phosphate. 1-Phosphatidyl-1D-myo-inositol 3,5-bisphosphate + H2O <=> 1-Phosphatidyl-1D-myo-inositol 5-phosphate + Orthophosphate (R10928, EC 3.1.3.95). Catalysed by myotubularin-related protein 1/2: 142614933.
- 1-Phosphatidyl-1D-myo-inositol 3,5-bisphosphate => 1-Phosphatidyl-1D-myo-inositol 3-phosphate. 1-Phosphatidyl-1D-myo-inositol 3,5-bisphosphate + H2O <=> 1-Phosphatidyl-1D-myo-inositol 3-phosphate + Orthophosphate (R12124, EC 3.1.3.-). Catalysed by phosphatidylinositol 3,5-bisphosphate 5-phosphatase: 142636662.
- myo-Inositol => 1D-myo-Inositol 3-phosphate. ATP + myo-Inositol <=> ADP + 1D-myo-Inositol 3-phosphate (R07279, EC 2.7.1.64). Catalysed by 1D-myo-inositol 3-kinase: 142608467.
- D-myo-Inositol 1,4,5-trisphosphate => 1D-myo-Inositol 1,4-bisphosphate. D-myo-Inositol 1,4,5-trisphosphate + H2O <=> 1D-myo-Inositol 1,4-bisphosphate + Orthophosphate (R03394, EC 3.1.3.56). Catalysed by type I inositol polyphosphate 5-phosphatase IP5P1/2: 142613601.
- 1D-myo-Inositol 1,4-bisphosphate => myo-Inositol 4-phosphate. 1D-myo-Inositol 1,4-bisphosphate + H2O <=> myo-Inositol 4-phosphate + Orthophosphate (R03393, EC 3.1.3.57). Catalysed by 3'(2'), 5'-bisphosphate nucleotidase / inositol polyphosphate 1-phosphatase: 142630533.
- myo-Inositol 4-phosphate => myo-Inositol. myo-Inositol 4-phosphate + H2O <=> myo-Inositol + Orthophosphate (R01186, EC 3.1.3.25). Catalysed by myo-inositol-1(or 4)-monophosphatase: 142643296; inositol-phosphate phosphatase / L-galactose 1-phosphate phosphatase: 142637054; inositol-phosphate phosphatase / L-galactose 1-phosphate phosphatase / histidinol-phosphatase: 142642298.
- 1D-myo-Inositol 1,3,4,5-tetrakisphosphate => D-myo-Inositol 1,4,5-trisphosphate. 1D-myo-Inositol 1,3,4,5-tetrakisphosphate + H2O <=> D-myo-Inositol 1,4,5-trisphosphate + Orthophosphate (R03434, EC 3.1.3.62). Catalysed by multiple inositol-polyphosphate phosphatase / 2,3-bisphosphoglycerate 3-phosphatase: 142640668.
- 1D-myo-Inositol 1,3,4-trisphosphate => 1D-myo-Inositol 1,3,4,5-tetrakisphosphate. ATP + 1D-myo-Inositol 1,3,4-trisphosphate <=> ADP + 1D-myo-Inositol 1,3,4,5-tetrakisphosphate (R03428, EC 2.7.1.159). Catalysed by inositol-1,3,4-trisphosphate 5/6-kinase / inositol-tetrakisphosphate 1-kinase: 142614044, 142619181.
- Phytic acid => 1-Diphosinositol pentakisphosphate. ATP + Phytic acid <=> ADP + 1-Diphosinositol pentakisphosphate (R05799, EC 2.7.4.24). Catalysed by inositol-hexakisphosphate/diphosphoinositol-pentakisphosphate 1-kinase: 142610821.
- 5-PP-InsP5 => 1D-myo-Inositol 1,5-bis(diphosphate) 2,3,4,6-tetrakisphosphate. ATP + 5-PP-InsP5 <=> ADP + 1D-myo-Inositol 1,5-bis(diphosphate) 2,3,4,6-tetrakisphosphate (R08964, EC 2.7.4.24). Catalysed by inositol-hexakisphosphate/diphosphoinositol-pentakisphosphate 1-kinase: 142610821.
- 1D-myo-Inositol 3,4,5,6-tetrakisphosphate <=> 1D-myo-Inositol 1,3,4,5,6-pentakisphosphate. ATP + 1D-myo-Inositol 3,4,5,6-tetrakisphosphate <=> ADP + 1D-myo-Inositol 1,3,4,5,6-pentakisphosphate (R03479, EC 2.7.1.134). Catalysed by inositol-1,3,4-trisphosphate 5/6-kinase / inositol-tetrakisphosphate 1-kinase: 142614044, 142619181.
- D-Glucose 6-phosphate <=> 1D-myo-Inositol 3-phosphate (R07324, EC 5.5.1.4). Catalysed by myo-inositol-1-phosphate synthase: 142624393.

Modules complete in this genome
- UDP-GlcA biosynthesis, myo-inositol => GlcA => UDP-GlcA (M00994)
